Fatty acid beta-oxidation in Fusarium euwallaceae

Class: Lipid metabolism. Proteins placed by automatic annotation (unreviewed entries).

Member: enoyl-CoA hydratase 2 (EC 4.2.1.119); (3R)-hydroxyacyl-CoA dehydrogenase (EC 1.1.1.n12). Genes: BHE90_002628 (A0A430M4K8)
  a (3R)-3-hydroxyacyl-CoA = a (2E)-enoyl-CoA + H2O [RHEA:26526]
  a (3R)-3-hydroxyacyl-CoA + NAD(+) = a 3-oxoacyl-CoA + NADH + H(+) [RHEA:32711]
Other members. Genes: BHE90_007854 (A0A430LPI7), BHE90_006451 (A0A430LTK7)
